Gut microbiome atlas model msp_0987: Alanine, aspartate and glutamate metabolism
Organism: unclassified Bacteroidales (metagenomic species pangenome msp_0987)
13 reactions.
The model file names no subsystems; reactions are grouped by the subsystem or pathway that their identifiers have in BiGG, VMH, KEGG or MetaCyc, so a group may be only a fragment of its pathway.

1. L-Glutamate:NADP+ oxidoreductase (deaminating), EC 1.4.1.3, 1.4.1.4
   NADPH + NH3 + 2-Oxoglutarate + H+ => H2O + NADP + L-Glutamate  (cytosol)

2. L-Glutamate:ammonia ligase (ADP-forming), EC 6.3.1.2
   ATP + NH3 + L-Glutamate => ADP + Phosphate + L-Glutamine + H+  (cytosol)

3. L-Glutamate:NADP+ oxidoreductase (transaminating), EC 1.4.1.13
   NADPH + 2-Oxoglutarate + L-Glutamine + H+ => NADP + 2 L-Glutamate  (cytosol)

4. L-Glutamate 1-carboxy-lyase, EC 4.1.1.15, 4.1.1.19
   L-Glutamate + H+ => CO2 + GABA  (cytosol)

5. 4-Aminobutanoate:2-oxoglutarate aminotransferase, EC 2.6.1.19
   2-Oxoglutarate + GABA <=> L-Glutamate + 4-Oxobutanoate  (cytosol)

6. L-Aspartate:2-oxoglutarate aminotransferase, EC 2.6.1.1
   2-Oxoglutarate + L-Aspartate <=> L-Glutamate + Oxaloacetate  (cytosol)

7. L-Glutamine amidohydrolase, EC 3.5.1.2, 3.5.1.38, 6.3.5.5
   H2O + L-Glutamine => NH3 + L-Glutamate  (cytosol)

8. L-Alanine:glyoxylate aminotransferase, EC 2.6.1.44
   L-Alanine + Glyoxalate <=> Pyruvate + Glycine  (cytosol)

9. L-Aspartate:ammonia ligase (AMP-forming), EC 6.3.1.1
   ATP + NH3 + L-Aspartate => PPi + AMP + L-Asparagine  (cytosol)

10. L-Asparagine amidohydrolase, EC 3.5.1.1, 3.5.1.38
   H2O + L-Asparagine => NH3 + L-Aspartate  (cytosol)

11. L-Aspartate ammonia-lyase, EC 3.5.1.38, 4.3.1.1
   L-Aspartate => NH3 + Fumarate  (cytosol)

12. L-Citrulline:L-aspartate ligase (AMP-forming), EC 6.3.4.5
   ATP + L-Aspartate + Citrulline <=> PPi + AMP + L-Argininosuccinate  (cytosol)

13. N-(L-Argininosuccinate) arginie-lyase, EC 4.3.2.1
   L-Argininosuccinate => L-Arginine + Fumarate  (cytosol)